Peptidoglycan biosynthesis in Leminorella richardii
Subsystem of 158841.3 (emmamglass/ProbioticsAndWomensHealth), a genome-scale metabolic model of Leminorella richardii. It holds 8 reactions and 9 genes.
The model file names no subsystems; reactions are grouped by the subsystem or pathway that their identifiers have in BiGG, VMH, KEGG or MetaCyc, so a group may be only a fragment of its pathway.
Gene identifiers with a prefix, such as net:Neut_0908, appear to be sequence matches in KEGG and can belong to other species.

reaction | equation | compartment | EC | gene rule | PMID
rxn03140_c: Udp-N-Acetylmuramoyl-L-Alanyl-D-Glutamyl-L-Lysine:Alanyl-D-Alanine Ligase (Adp-Forming) | UDP-N-acetylmuramoyl-L-alanyl-D-glutamyl-L-lysine + ATP + Ala-Ala <=> UDP-N-acetylmuramoyl-L-alanyl-D-glutamyl-L-lysyl-D-alanyl-D-alanine + ADP + Phosphate + H+ | cytosol | 6.3.2.10 | net:Neut_0908 or halk:CUU95_12670 or lri:NCTC12151_02616 or hmo:HM1_1592 | -
rxn03901_c: Undecaprenyl-diphosphate phosphohydrolase | Bactoprenyl diphosphate + H2O => Phosphate + 2 H+ + Undecaprenylphosphate | cytosol | 3.6.1.27 | psed:DM292_00360 or lri:NCTC12151_02791 | -
rxn03903_c: Udpmurac(Oyl-L-Ala-D-Gamma-Glu-L-Lys-D-Ala-D-Ala):Undecaprenyl-Phosphate Phospho-N-Acetylmuramoyl-Pentapeptide-Transferase | UDPMurAc(oyl-L-Ala-D-gamma-Glu-L-Lys-D-Ala-D-Ala) + Undecaprenylphosphate <=> MurAc(oyl-L-Ala-D-gamma-Glu-L-Lys-D-Ala-D-Ala)-diphospho- undecaprenol + UMP | cytosol | 2.7.8.13 | lri:NCTC12151_02615 | -
rxn03904_c: Udp-N-Acetylmuramoyl-L-Alanyl-Gamma-D-Glutamyl-Meso-2,6-Diaminopimeloyl-D-Alanyl-D-Alanine:Undecaprenyl-Phosphate Phospho-N-Acetylmuramoyl-Pentapeptide-Transferase | Undecaprenylphosphate + UDP-N-acetylmuramoyl-L-alanyl-D-glutamyl-6-carboxy-L-lysyl-D-alanyl- D-alanine <=> UMP + Undecaprenyl-diphospho-N-acetylmuramoyl-L-alanyl-D-glutamyl-meso-2-6-diaminopimeloyl-D-alanyl-D-alanine | cytosol | 2.7.8.13 | lri:NCTC12151_02615 | -
rxn03408_c: Udp-N-Acetyl-D-Glucosamine:Undecaprenyl-Diphospho-N-Acetylmuramoyl-L-Alanyl-Gamma-D-Glutamyl-Meso-2,6-Diaminopimeloyl-D-Alanyl-D-Alanine 4-Beta-N-Acetylglucosaminlytransferase | Undecaprenyl-diphospho-N-acetylmuramoyl-L-alanyl-D-glutamyl-meso-2-6-diaminopimeloyl-D-alanyl-D-alanine + UDP-N-acetylglucosamine <=> Undecaprenyl-diphospho-N-acetylmuramoyl--N-acetylglucosamine-L-ala-D-glu-meso-2-6-diaminopimeloyl-D-ala-D-ala + UDP | cytosol | 2.4.1.227 | lri:NCTC12151_02612 or lxy:O159_16300 | -
rxn03933_c: Udp-N-Acetyl-D-Glucosamine:N-Acetyl-Alpha-D-Muramyl(Oyl-L-Ala-Gamma-D-Glu-L-Lys-D-Ala-D-Ala)-Diphosphoundecaprenol 4-Beta-N-Acetylglucosaminlytransferase | MurAc(oyl-L-Ala-D-gamma-Glu-L-Lys-D-Ala-D-Ala)-diphospho- undecaprenol + UDP-N-acetylglucosamine <=> Undecaprenyl-diphospho-N-acetylmuramoyl-(N-acetylglucosamine)-L-alanyl-gamma-D-glutamyl-L-lysyl-D-alanyl-D-alanine + UDP | cytosol | 2.4.1.227 | lri:NCTC12151_02612 or lxy:O159_16300 | -
rxn02010_c: UDP-N-acetylmuramoyl-L-alanyl-D-glutamate:L-lysine ligase | ATP + L-Lysine + UDP-N-acetylmuramoyl-L-alanyl-D-glutamate => UDP-N-acetylmuramoyl-L-alanyl-gamma-D-glutamyl-L-lysine + ADP + Phosphate + H+ | cytosol | 6.3.2.7 | - | -
rxn03141_c: UDP-N-acetylmuramoyl-L-alanyl-D-glutamyl-L-lysine:alanyl-D-alanine | ATP + Ala-Ala + UDP-N-acetylmuramoyl-L-alanyl-gamma-D-glutamyl-L-lysine => UDPMurAc(oyl-L-Ala-D-gamma-Glu-L-Lys-D-Ala-D-Ala) + ADP + Phosphate + H+ | cytosol | 6.3.2.10 | - | -

Genes: lri:NCTC12151_02612, lxy:O159_16300, net:Neut_0908, halk:CUU95_12670, lri:NCTC12151_02616, hmo:HM1_1592, lri:NCTC12151_02615, psed:DM292_00360, lri:NCTC12151_02791